# Vitamin B6 metabolism - Actinobacillus genomosp. 1
KEGG pathway agp00750
Organism: Actinobacillus genomosp. 1 (Prokaryotes > Bacteria > other Gammaproteobacteria > Actinobacillus)
Genes are placed on KEGG's reference pathway by orthology. The organism may not use every step.
Class: Metabolism > Metabolism of cofactors and vitamins

[Reactions]
2-Oxo-3-hydroxy-4-phosphobutanoate <=> O-Phospho-4-hydroxy-L-threonine. O-Phospho-4-hydroxy-L-threonine + 2-Oxoglutarate <=> 2-Oxo-3-hydroxy-4-phosphobutanoate + L-Glutamate (R05085, EC 2.6.1.52). Catalysed by phosphoserine aminotransferase: serC (NYR63_03605).
Pyridoxine phosphate => Pyridoxal phosphate. Pyridoxine phosphate + Oxygen <=> Hydrogen peroxide + Pyridoxal phosphate (R00278, EC 1.4.3.5). Catalysed by pyridoxamine 5'-phosphate oxidase: pdxH (NYR63_11060).
D-Ribose 5-phosphate + D-Glyceraldehyde 3-phosphate + L-Glutamine => Pyridoxal phosphate. D-Ribose 5-phosphate + D-Glyceraldehyde 3-phosphate + L-Glutamine <=> Pyridoxal phosphate + L-Glutamate + 3 H2O + Orthophosphate (R10089, EC 4.3.3.6). Catalysed by pyridoxal 5'-phosphate synthase pdxS subunit: pdxS (NYR63_02965); pyridoxal 5'-phosphate synthase pdxT subunit: pdxT (NYR63_02970).
O-Phospho-4-hydroxy-L-threonine => 4-Hydroxy-L-threonine. O-Phospho-4-hydroxy-L-threonine + H2O <=> 4-Hydroxy-L-threonine + Orthophosphate (R05086, EC 4.2.3.1). Catalysed by threonine synthase: NYR63_01490, thrC (NYR63_08010).
Pyridoxal => Pyridoxal phosphate. ATP + Pyridoxal <=> ADP + Pyridoxal phosphate (R00174, EC 2.7.1.35). Catalysed by pyridoxine kinase: pdxY (NYR63_08085).
Pyridoxine <=> Pyridoxal. Pyridoxine + Oxygen <=> Pyridoxal + Hydrogen peroxide (R01711, EC 1.4.3.5). Catalysed by pyridoxamine 5'-phosphate oxidase: pdxH.
Pyridoxine => Pyridoxine phosphate. ATP + Pyridoxine <=> ADP + Pyridoxine phosphate (R01909, EC 2.7.1.35). Catalysed by pyridoxine kinase: pdxY.
Pyridoxamine phosphate => Pyridoxal phosphate. Pyridoxamine phosphate + H2O + Oxygen <=> Pyridoxal phosphate + Ammonia + Hydrogen peroxide (R00277, EC 1.4.3.5). Catalysed by pyridoxamine 5'-phosphate oxidase: pdxH.
Pyridoxamine <=> Pyridoxal. Pyridoxamine + H2O + Oxygen <=> Pyridoxal + Ammonia + Hydrogen peroxide (R01710, EC 1.4.3.5). Catalysed by pyridoxamine 5'-phosphate oxidase: pdxH.
Pyridoxamine => Pyridoxamine phosphate. ATP + Pyridoxamine <=> ADP + Pyridoxamine phosphate (R02493, EC 2.7.1.35). Catalysed by pyridoxine kinase: pdxY.

[Modules complete in this genome]
Pyridoxal phosphate biosynthesis, R5P + glyceraldehyde-3P + glutamine => pyridoxal-P (M00916)
